Organism: Massariosphaeria phaeospora. Proteins placed by automatic annotation (unreviewed entries).

Sub-pathway: sirohydrochlorin from precorrin-2
Step 1 of 1: precorrin-2 dehydrogenase (EC 1.3.1.76). Genes: BDV95DRAFT_61102 (A0A7C8M897)
  precorrin-2 + NAD(+) = sirohydrochlorin + NADH + 2 H(+) [RHEA:15613]

Pathway: siroheme biosynthesis (porphyrin-containing compound metabolism) in Massariosphaeria phaeospora.
